Protoheme biosynthesis in Photobacterium lutimaris

Class: Porphyrin-containing compound metabolism. Proteins placed by automatic annotation (unreviewed entries).

Sub-pathway: protoheme from protoporphyrin-IX
Step 1 of 1: protoporphyrin ferrochelatase (EC 4.98.1.1); coproporphyrin ferrochelatase (EC 4.99.1.9). Genes: hemH (C9I99_18145, A0A2T3IVS4)
  heme b + 2 H(+) = protoporphyrin IX + Fe(2+) [RHEA:22584]
  Fe-coproporphyrin III + 2 H(+) = coproporphyrin III + Fe(2+) [RHEA:49572]

Not placed at a step:
Other members. Genes: C9I99_24035 (A0A2T3IPE3)
